Tetrahydrofolate interconversion in Natronorubrum tibetense GA33

Class: One-carbon metabolism. Proteins placed by automatic annotation (unreviewed entries).

Member: glycine hydroxymethyltransferase (EC 2.1.2.1). Genes: glyA (C496_17447, L9VMJ7)
  (6R)-5,10-methylene-5,6,7,8-tetrahydrofolate + glycine + H2O = (6S)-5,6,7,8-tetrahydrofolate + L-serine [RHEA:15481]
Member: methenyltetrahydrofolate cyclohydrolase (EC 3.5.4.9); methylenetetrahydrofolate dehydrogenase (NADP(+)) (EC 1.5.1.5). Genes: folD (C496_17467, L9VMP9)
  (6R)-5,10-methenyltetrahydrofolate + H2O = (6R)-10-formyltetrahydrofolate + H(+) [RHEA:23700]
  (6R)-5,10-methylene-5,6,7,8-tetrahydrofolate + NADP(+) = (6R)-5,10-methenyltetrahydrofolate + NADPH [RHEA:22812]
